One subsystem of Minicystis-rosea (paromita98/RECONSTRUCTION-OF-GENOME-SCALE-METABOLIC-MODEL), a genome-scale metabolic model of Minicystis rosea: 12 reactions and 4 genes.

- Ribose 1-phosphate ⇌ ribose-5-phosphate in the cytosol. D-Ribose 1,5-phosphomutase (EC 5.4.2.2, 2.7.5.1), encoded by NZ_CP016211_1_10477522_10476173 or NZ_CP016211_1_7344717_7343209.
- alpha-D-Hexose 1-phosphate ⇌ alpha-D-Hexose 6-phosphate in the cytosol. alpha-D-Hexose 1-phosphate 1,6-phosphomutase (EC 5.4.2.2, 2.7.5.1), encoded by NZ_CP016211_1_10477522_10476173 or NZ_CP016211_1_7344717_7343209.
- Phosphate + Starch → Glucose-1-phosphate + Amylose in the cytosol. 1,4-alpha-D-Glucan:orthophosphate alpha-D-glucosyltransferase (EC 2.4.1.1), encoded by NZ_CP016211_1_1994292_1996709.
- Glucose-1-phosphate ⇌ D-glucose-6-phosphate in the cytosol. alpha-D-Glucose 1-phosphate 1,6-phosphomutase (EC 5.4.2.2, 2.7.5.1), encoded by NZ_CP016211_1_10477522_10476173 or NZ_CP016211_1_7344717_7343209.
- Phosphate + branching glycogen ⇌ Glucose-1-phosphate + glycogen(n-1)branch in the cytosol. glycogen phosphorylase (EC 2.4.1.1), encoded by NZ_CP016211_1_1994292_1996709.
- Glucose-1-phosphate ⇌ beta-D-Glucose 6-phosphate in the cytosol. alpha-D-glucose 1,6-phosphomutase (EC 5.4.2.2, 2.7.5.1), encoded by NZ_CP016211_1_10477522_10476173 or NZ_CP016211_1_7344717_7343209.
- Maltose + Amylotriose ⇌ D-Glucose + Maltotetraose in the cytosol. Amylomaltase (maltotriose) (EC 2.4.1.25, 2.4.1.3), encoded by NZ_CP016211_1_2639458_2640948.
- Maltose + Maltotetraose ⇌ D-Glucose + Maltopentaose in the cytosol. Amylomaltase (maltotetraose) (EC 2.4.1.25, 2.4.1.3), encoded by NZ_CP016211_1_2639458_2640948.
- Maltose + Maltopentaose ⇌ D-Glucose + Maltohexaose in the cytosol. Amylomaltase (maltopentaose) (EC 2.4.1.25, 2.4.1.3), encoded by NZ_CP016211_1_2639458_2640948.
- Maltose + Maltohexaose ⇌ D-Glucose + Maltoheptaose in the cytosol. Amylomaltase (maltohexaose) (EC 2.4.1.25, 2.4.1.3), encoded by NZ_CP016211_1_2639458_2640948.
- Ribose 1-phosphate ⇌ alpha-D-Ribose 5-phosphate in the cytosol. D-Ribose 1,5-phosphomutase (EC 5.4.2.2, 2.7.5.1), encoded by NZ_CP016211_1_10477522_10476173 or NZ_CP016211_1_7344717_7343209.
- Phosphate + Dextrin → Glucose-1-phosphate + Amylose in the cytosol. R06185 (EC 2.4.1.1), encoded by NZ_CP016211_1_1994292_1996709.

Subsystem: starch degradation V